CDP-diacylglycerol degradation in Mycobacterium haemophilum

Class: Phospholipid metabolism. Proteins placed by automatic annotation (unreviewed entries).

Sub-pathway: phosphatidate from CDP-diacylglycerol
Step 1 of 1: CDP-diacylglycerol diphosphatase (EC 3.6.1.26). Genes: cdh (ABH38_10275, A0A0I9YAP4)
  a CDP-1,2-diacyl-sn-glycerol + H2O = a 1,2-diacyl-sn-glycero-3-phosphate + CMP + 2 H(+) [RHEA:15221]
